# Fam185a
Organism: Mus musculus (translated from human by orthology)
Evidence: text mining, prediction, high-throughput screens or automatic expansion of pathway diagrams; not curated as such by hand
Identifier: Q7TPD2
Protein name: Protein FAM185A

Text-mined or predicted regulation:
1. Transcription factors without a cited paper, each regulates transcription of Fam185a: Foxa1, Gata3, Stat1, Tfap2c [PAZAR, DoRothEA confidence D]; Six5 [ENCODE-proximal]